A KEGG organism pathway
Organism: Aeribacillus composti (Prokaryotes > Bacteria > Bacilli > Aeribacillus)
Genes are placed on KEGG's reference pathway by orthology. The organism may not use every step.

Genes:
  RI196_09490: exonuclease domain-containing protein [K02342; EC 2.7.7.7]
  dnaE (RI196_13890): DNA polymerase III subunit alpha [K02337; EC 2.7.7.7]
  RI196_10560: PolC-type DNA polymerase III [K03763; EC 2.7.7.7]
  dnaX (RI196_00120): DNA polymerase III subunit gamma/tau [K02343; EC 2.7.7.7]
  holB (RI196_00185): DNA polymerase III subunit delta' [K02341; EC 2.7.7.7]
  holA (RI196_13015): DNA polymerase III subunit delta [K02340; EC 2.7.7.7]
  dnaN (RI196_00010): DNA polymerase III subunit beta [K02338; EC 2.7.7.7]
  dnaB (RI196_18370): replicative DNA helicase [K02314; EC 5.6.2.3]
  RI196_03780: DnaB-like helicase C-terminal domain-containing protein [K02314; EC 5.6.2.3]
  dnaG (RI196_12815): DNA primase [K02316; EC 2.7.7.101]
  ssb (RI196_18395): single-stranded DNA-binding protein [K03111]
  ssb (RI196_17375): single-stranded DNA-binding protein [K03111]
  RI196_08160: reverse transcriptase-like protein [K03469; EC 3.1.26.4]
  RI196_10825: ribonuclease HII [K03470; EC 3.1.26.4]
  rnhC (RI196_13700): ribonuclease HIII [K03471; EC 3.1.26.4]
  polA (RI196_13820): DNA polymerase I [K02335; EC 2.7.7.7]
  ligA (RI196_16675): NAD-dependent DNA ligase LigA [K01972; EC 6.5.1.2]

This pathway is DNA replication - Aeribacillus composti.
KEGG pathway acop03030
Class: Genetic Information Processing > Replication and repair

A complex network of interacting proteins and enzymes is required for DNA replication. Generally, DNA replication follows a multistep enzymatic pathway. At the DNA replication fork, a DNA helicase (DnaB or MCM complex) precedes the DNA synthetic machinery and unwinds the duplex parental DNA in cooperation with the SSB or RPA. On the leading strand, replication occurs continuously in a 5 to 3 direction, whereas on the lagging strand, DNA replication occurs discontinuously by synthesis and joining of short Okazaki fragments. In prokaryotes, the leading strand replication apparatus consists of a DNA polymerase (pol III core), a sliding clamp (beta), and a clamp loader (gamma delta complex). The DNA primase (DnaG) is needed to form RNA primers. Normally, during replication of the lagging-strand DNA template, an RNA primer is removed either by an RNase H or by the 5 to 3 exonuclease activity of DNA pol I, and the DNA ligase joins the Okazaki fragments. In eukaryotes, three DNA polymerases (alpha, delta, and epsilon) have been identified. DNA primase forms a permanent complex with DNA polymerase alpha. PCNA and RFC function as a clamp and a clamp loader. FEN 1 and RNase H1 remove the RNA from the Okazaki fragments and DNA ligase I joins the DNA.
